Organism: Melghiribacillus thermohalophilus. Proteins placed by automatic annotation (unreviewed entries).

Sub-pathway: L-alanine and anthranilate from L-kynurenine
Step 1 of 1: kynureninase (EC 3.7.1.3). Genes: kynU (EDD68_11753, A0A4R3MZB2)
  3-hydroxy-L-kynurenine + H2O = 3-hydroxyanthranilate + L-alanine + H(+) [RHEA:25143]
  L-kynurenine + H2O = anthranilate + L-alanine + H(+) [RHEA:16813]

Pathway: L-kynurenine degradation (amino-acid degradation) in Melghiribacillus thermohalophilus.
